Organism: Coffea canephora
Source: MapMan bin assignment (PLAZA 5.0)

Genes assigned to this bin (1):
- Cc04_g04290

MapMan bin: Protein homeostasis > protein quality control > smallHsp holdase chaperone activities > class-M-II protein
Identifier: 19.1.8.9
Parent bin: Protein homeostasis > protein quality control > smallHsp holdase chaperone activities
